Aspergillus fumigatus A1163 (Aspfu_A1163_1)

Carbohydrate-active enzymes of this genome, by CAZy family (JGI protein ids).
Taxonomy ID: 451804
Lineage: cellular organisms; Eukaryota; Opisthokonta; Fungi; Dikarya; Ascomycota; saccharomyceta; Pezizomycotina; leotiomyceta; Eurotiomycetes; Eurotiomycetidae; Eurotiales; Aspergillaceae; Aspergillus; Aspergillus subgen. Fumigati; Aspergillus fumigatus
PMID: 18404212, 16372009, 16499415, 23234273
Glycoside Hydrolases (GH) in 284 proteins; GlycosylTransferases (GT) in 106 proteins; Polysaccharide Lyases (PL) in 16 proteins; Carbohydrate Esterases (CE) in 24 proteins; Auxiliary Activitys (AA) in 36 proteins; Carbohydrate-Binding Modules (CBM) in 62 proteins

GH1 (5): 107019; 100557; 102735; 99177; 100703
GH2 (6): 105184; 105227; 107692; 106435; 108947; 102110
GH3 (20): 107374; 100758; 106038; 108675; 106741; 108354; 102818; 104511; 108067; 103695; 99188; 107586; 103875; 99764; 107114; 107275; 106751; 104500; 100805; 106421
GH5 (11): 107389; 99554; 103099; 106475; 106300; 103946; 104079; 105228; 107666; 108014; 101622
GH5+CBM1 (2): 101639; 106714
GH7 (2): 106256; 107713
GH7+CBM1 (2): 108531; 106715
GH10 (3): 106733; 105632; 102481
GH10+CBM1 (1): 99271
GH11 (3): 103853; 103867; 106771
GH12 (4): 103782; 103530; 99661; 108068
GH13 (10): 101833; 108089; 102007; 107010; 101834; 103241; 101142; 103808; 105694; 100601
GH13+CBM20 (1): 100894
GH13+GH133 (1): 99407
GH13+GT5 (3): 100629; 101800; 103807
GH15 (2): 106362; 107446
GH15+CBM20 (3): 105695; 103838; 100892
GH16 (13): 103582; 101857; 99714; 104124; 105995; 105177; 106402; 102094; 99183; 100682; 105173; 108387; 103060
GH17 (5): 107126; 106788; 103872; 100229; 104664
GH18 (9): 104277; 107512; 106959; 107444; 104268; 104246; 103265; 108174; 102867
GH18+CBM18+GH18 (1): 103260
GH18+CBM19 (1): 107968
GH20 (2): 100886; 107180
GH23 (1): 103599
GH25 (3): 106571; 107018; 106134
GH27 (3): 104109; 108454; 106908
GH27+CBMnc (1): 108815
GH28 (13): 107042; 104838; 108411; 100788; 107321; 106050; 108918; 107025; 107387; 108092; 106896; 99800; 103112
GH30 (1): 107005
GH31 (7): 105696; 100688; 101349; 99508; 104243; 100871; 99842
GH32 (3): 103944; 108214; 100946
GH32+CBM38+GH32 (1): 103937
GH33 (1): 106040
GH35 (5): 103861; 100736; 103958; 100504; 106215
GH36 (3): 107472; 107475; 105510
GH37 (1): 106012
GH38 (1): 103160
GH39 (1): 108394
GH43 (11): 103735; 103070; 102541; 102134; 101259; 108546; 100797; 102073; 100887; 104646; 107211
GH43+CBM35 (2): 107332; 105194
GH43+CBM91 (4): 108064; 99182; 106905; 100916
GH43+CBMnc (1): 101979
GH45+CBM1 (1): 108127
GH47 (6): 100835; 106786; 105687; 100541; 106228; 107787
GH51 (2): 100076; 102177
GH53 (1): 99877
GH55 (7): 103230; 108838; 100531; 99305; 106747; 109018; 106720
GH55+GHnc (1): 100865
GH62 (1): 101936
GH63 (1): 108294
GH65 (1): 103670
GH67 (1): 105215
GH71 (6): 107082; 108679; 106960; 104285; 101213; 108642
GH71+CBM24+CBM24 (1): 99529
GH71+CBM24+CBM24+CBM24 (1): 108629
GH71+CBM24+CBM24+CBM24+CBM24 (1): 106867
GH72 (3): 102677; 106692; 100939
GH72+CBM43 (4): 101943; 101343; 106791; 107371
GH74 (2): 107436; 107350
GH75 (3): 107490; 102505; 108576
GH76 (7): 108972; 103865; 103700; 103830; 108910; 100891; 99368
GH78 (6): 106753; 103604; 99176; 107957; 99361; 99799
GH81 (1): 99613
GH88 (2): 106903; 107963
GH89 (1): 101628
GH92 (7): 103058; 104836; 107923; 100162; 104837; 104835; 99257
GH93 (3): 108094; 106761; 101270
GH95 (2): 102736; 104010
GH105 (3): 108893; 100217; 102122
GH114 (1): 103193
GH115 (1): 107919
GH125 (1): 102332
GH127 (1): 99977
GH128 (2): 106390; 106745
GH131 (2): 102203; 106724
GH132 (2): 107998; 100481
GH134 (1): 106877
GH135 (4): 103192; 107493; 106089; 106090
GH154 (2): 106246; 107962
GH162 (1): 100705
GH172 (1): 103942
GH184 (1): 107007
GHnc (4): 105365; 101146; 103634; 101903
GT1 (9): 106096; 101042; 105999; 105049; 106243; 101942; 107940; 107041; 101831
GT2 (13): 102005; 108752; 107804; 107514; 104608; 103529; 102004; 107124; 100346; 102561; 101008; 103967; 102949
GT3 (1): 104144
GT4 (8): 100761; 105101; 105249; 106088; 102785; 103195; 99875; 100769
GT8 (4): 107410; 108571; 107315; 99742
GT15 (3): 104859; 104998; 104170
GT20 (7): 101217; 105206; 108861; 101216; 107845; 103407; 99334
GT21 (1): 104743
GT22 (4): 105597; 100474; 104399; 105950
GT24 (1): 101057
GT31 (3): 105698; 106029; 108499
GT32 (6): 108247; 106890; 107380; 104645; 99230; 107377
GT33 (1): 99217
GT34 (3): 105752; 102151; 107668
GT35 (1): 100379
GT39 (3): 99951; 103331; 107230
GT41 (1): 99532
GT48 (1): 106790
GT50 (1): 107690
GT57 (2): 102339; 103210
GT58 (1): 104980
GT59 (1): 101782
GT62 (3): 102252; 105370; 100967
GT66 (1): 107237
GT69 (3): 101380; 107379; 107955
GT71 (3): 99189; 105089; 108269
GT76 (2): 105801; 100501
GT90 (5): 105625; 99744; 99357; 104547; 99715
GTnc (11): 107351; 102390; 102434; 107382; 107518; 103255; 103881; 106987; 108574; 107517; 99384
PL1 (6): 104803; 107956; 100903; 100899; 99196; 104822
PL3 (3): 107095; 106916; 108091
PL4 (3): 107500; 108792; 100789
PL9 (1): 102515
PL20 (1): 104874
PL26 (1): 107974
PL38 (1): 103816
CE1 (1): 107055
CE4 (2): 104922; 105674
CE5 (4): 101626; 108858; 102100; 106093
CE5+CBM1 (1): 103858
CE8 (3): 106988; 107026; 103215
CE8+CE8 (1): 107433
CE9 (1): 107271
CE12 (2): 102382; 102552
CE15 (1): 99197
CE16 (2): 106160; 100885
CEnc (3): 99511; 101752; 100883
AA1 (5): 106140; 102412; 100650; 104271; 102413
AA2 (2): 99275; 105595
AA3 (9): 100220; 107272; 103954; 108971; 103173; 102162; 102143; 100998; 103743
AA4 (1): 103041
AA6 (1): 99473
AA8+AA3 (2): 100940; 102421
AA9 (5): 100342; 105471; 102112; 109017; 102107
AA9+CBM1 (3): 103479; 106511; 107031
AA11 (3): 104195; 106647; 103471
AA14 (1): 100825
AA16 (1): 100529
CBM1 (2): 108382; 108817
CBM1+CE16 (1): 100873
CBM1+GH5 (1): 107014
CBM1+GH6 (1): 103713
CBM1+GH62 (1): 100915
CBM14 (1): 107626
CBM18+CBM18+GH18 (1): 106535
CBM18+CBM18+GH18+CBM50 (1): 104033
CBM18+CE4+CBM18 (1): 106600
CBM18+GH16 (1): 101130
CBM21 (1): 102045
CBM24+CBM24 (1): 101426
CBM32+AA5 (1): 108135
CBM48 (1): 108265
CBM48+GH13 (1): 104839
CBM50 (1): 108551
CBM50+CBM18+GH18 (1): 104478
CBM50+CBM50 (2): 108172; 100627
CBM50+CBM50+CBM18+GH18 (2): 104287; 99261
CBM50+CBM50+CBM50 (1): 104289
CBM63 (1): 104590
CBM66+CBM66 (1): 104479
CBM87+CE18 (1): 103194